A KEGG organism pathway
Organism: Anastrepha obliqua (West Indian fruit fly) (Eukaryotes > Animals > Insects > Diptera)
Projected from a reference pathway through KEGG orthologs, so not all of it need apply to this organism.
Only part of this genome's gene assignments is listed here.

Reactions:
Retinoate => all-trans-Retinoyl-beta-glucuronide. Retinoate + UDP-glucuronate <=> all-trans-Retinoyl-beta-glucuronide + UDP (R02902, EC 2.4.1.17). Catalysed by glucuronosyltransferase: 129238019, 129239227, Ugt316A1 (129241580), Ugt317A1 (129244063), 129244153, 129244154, 129244155, 129244156, 129244157, 129244158, 129244767, 129244858, 129244967, 129245524, 129245656, 129247709, 129248314, Ugt36A1 (129248367), 129248883, 129249011, 129249175, 129249177.
11-cis-Retinol => 11-cis-Retinyl palmitate. Palmitoyl-CoA + 11-cis-Retinol <=> CoA + 11-cis-Retinyl palmitate (R08381, EC 2.3.1.76). Catalysed by diacylglycerol O-acyltransferase 1: mdy (129246847).
9-cis-Retinol <=> 9-cis-Retinal. 9-cis-Retinol + NADP+ <=> 9-cis-Retinal + NADPH + H+ (R08383, EC 1.1.1.-). Catalysed by dehydrogenase/reductase SDR family member 4: Dhrs4 (129240633).
Retinol <=> Retinal. Retinol + NAD+ <=> Retinal + NADH + H+ (R02124, EC 1.1.1.1). Catalysed by alcohol dehydrogenase: 129249336; S-(hydroxymethyl)glutathione dehydrogenase / alcohol dehydrogenase: Fdh (129246946).
Retinol => Retinyl ester. Acyl-CoA + Retinol <=> CoA + Retinyl ester (R02366, EC 2.3.1.76). Catalysed by diacylglycerol O-acyltransferase 1: mdy.
Retinol <=> Retinyl palmitate. Palmitoyl-CoA + Retinol <=> CoA + Retinyl palmitate (R02367, EC 2.3.1.76). Catalysed by diacylglycerol O-acyltransferase 1: mdy.
Retinol <=> Retinal. Retinol + NADP+ <=> Retinal + NADPH + H+ (R08379, EC 1.1.1.300, 1.1.1.-). Catalysed by dehydrogenase/reductase SDR family member 4: Dhrs4.

Name of this pathway: Retinol metabolism - Anastrepha obliqua (West Indian fruit fly)
KEGG pathway aoq00830
Class: Metabolism > Metabolism of cofactors and vitamins
